Organism: Mus musculus (translated from human by orthology)

Regulation collected from pathway and interaction resources:
- Foxa1 (Hepatocyte nuclear factor 3-alpha) represses transcription of [this gene product] [ExTRI, GEREDB, NTNU.Curated, PAZAR, DoRothEA confidence D; PMID 19607821]
- Foxa2 (Hepatocyte nuclear factor 3-beta) represses transcription of [this gene product] [ExTRI, GEREDB, NTNU.Curated; PMID 19607821]

Target: Helt
Identifier: Q7TS99
Protein name: Hairy and enhancer of split-related protein HELT